Biotin metabolism - Pseudomonas izuensis
KEGG pathway piz00780
Organism: Pseudomonas izuensis (Prokaryotes > Bacteria > other Gammaproteobacteria > Pseudomonas)
Derived from the reference map by orthology, which does not show that the pathway is active here.
Class: Metabolism > Metabolism of cofactors and vitamins

Biotin (vitamin H or vitamin B7) is the essential cofactor of biotin-dependent carboxylases, such as pyruvate carboxylase and acetyl-CoA carboxylase. Mammals cannot synthesize biotin, while in bacteria, fungi, and plants it is synthesized from pimelate thioester through different pathways. In E. coli and many organisms, pimelate thioester is derived from malonyl-ACP. The pathway starts with the methylation to malonyl-ACP methyl ester, followed by the fatty acid chain elongation cycle to form pimeloyl-ACP methyl ester, which is then demethylated to form pimeloyl-ACP. Pimeloyl-ACP is converted to biotin through the final four steps in the biotin bicyclic ring assembly, which are conserved among biotin-producing organisms. In B. subtilis, biotin is derived from pimeloyl-ACP formed by oxidative cleavage of long-chain acyl-ACPs. Some bacteria synthesize biotin from pimeloyl-CoA derived from pimelate. Biotin is covalently attached to biotin-dependent carboxylase by biotin protein ligase, also known as holocarboxylase synthase in mammals, to form an active holocarboxylase. After degradation of the biotinylated carboxylase into biocytin, it is further degraded by biotinidase to release free biotin, which is recycled in holocarboxylase synthesis. Biotin is catabolized by beta-oxidation of the valeric acid side chain or oxidation of sulfur in the heterocyclic ring.

Pimeloyl-ACP biosynthesis, BioC-BioH pathway, malonyl-ACP => pimeloyl-ACP (module M00572, complete in this genome):
Step 1: Malonyl-[acyl-carrier protein] => Malonyl-[acp] methyl ester. S-Adenosyl-L-methionine + Malonyl-[acyl-carrier protein] <=> S-Adenosyl-L-homocysteine + Malonyl-[acp] methyl ester (R09543, EC 2.1.1.197). Catalysed by malonyl-CoA O-methyltransferase: bioC (LAB08_R55770).
Step 2: Malonyl-[acp] methyl ester => 3-Ketoglutaryl-[acp] methyl ester. Malonyl-[acp] methyl ester + Malonyl-[acyl-carrier protein] <=> 3-Ketoglutaryl-[acp] methyl ester + CO2 + Acyl-carrier protein (R10115, EC 2.3.1.179, 2.3.1.41). Catalysed by 3-oxoacyl-[acyl-carrier-protein] synthase I: LAB08_R03860, fabB (LAB08_R46710); 3-oxoacyl-[acyl-carrier-protein] synthase II: LAB08_R03830, fabF (LAB08_R13800), fabF (LAB08_R15220).
Step 3: 3-Ketoglutaryl-[acp] methyl ester => 3-Hydroxyglutaryl-[acp] methyl ester. 3-Ketoglutaryl-[acp] methyl ester + NADPH + H+ <=> 3-Hydroxyglutaryl-[acp] methyl ester + NADP+ (R10116, EC 1.1.1.100). Catalysed by 3-oxoacyl-[acyl-carrier protein] reductase: LAB08_R49560, fabG (LAB08_R03840), LAB08_R06180, fabG (LAB08_R13780), LAB08_R15490, LAB08_R20970, LAB08_R24720, LAB08_R24930, LAB08_R34310, LAB08_R35120, LAB08_R35290, LAB08_R35610, LAB08_R38020, LAB08_R41040.
Step 4: 3-Hydroxyglutaryl-[acp] methyl ester => Enoylglutaryl-[acp] methyl ester. 3-Hydroxyglutaryl-[acp] methyl ester <=> Enoylglutaryl-[acp] methyl ester + H2O (R10117, EC 4.2.1.59). Catalysed by 3-hydroxyacyl-[acyl-carrier-protein] dehydratase: fabZ (LAB08_R10950).
Step 5: Enoylglutaryl-[acp] methyl ester => Glutaryl-[acp] methyl ester. Enoylglutaryl-[acp] methyl ester + NADPH + H+ <=> Glutaryl-[acp] methyl ester + NADP+ (R10118, EC 1.3.1.10). Catalysed by enoyl-[acyl-carrier protein] reductase I: LAB08_R31950.
Step 6: Glutaryl-[acp] methyl ester => 3-Ketopimeloyl-[acp] methyl ester. Glutaryl-[acp] methyl ester + Malonyl-[acyl-carrier protein] <=> 3-Ketopimeloyl-[acp] methyl ester + CO2 + Acyl-carrier protein (R10119, EC 2.3.1.179, 2.3.1.41). Catalysed by 3-oxoacyl-[acyl-carrier-protein] synthase I: LAB08_R03860, fabB; 3-oxoacyl-[acyl-carrier-protein] synthase II: LAB08_R03830, fabF.
Step 7: 3-Ketopimeloyl-[acp] methyl ester => 3-Hydroxypimeloyl-[acp] methyl ester. 3-Ketopimeloyl-[acp] methyl ester + NADPH + H+ <=> 3-Hydroxypimeloyl-[acp] methyl ester + NADP+ (R10120, EC 1.1.1.100). Catalysed by 3-oxoacyl-[acyl-carrier protein] reductase: LAB08_R49560, fabG, LAB08_R06180, LAB08_R15490, LAB08_R20970, LAB08_R24720, LAB08_R24930, LAB08_R34310, LAB08_R35120, LAB08_R35290, LAB08_R35610, LAB08_R38020, LAB08_R41040.
Step 8: 3-Hydroxypimeloyl-[acp] methyl ester => Enoylpimeloyl-[acp] methyl ester. 3-Hydroxypimeloyl-[acp] methyl ester <=> Enoylpimeloyl-[acp] methyl ester + H2O (R10121, EC 4.2.1.59). Catalysed by 3-hydroxyacyl-[acyl-carrier-protein] dehydratase: fabZ.
Step 9: Enoylpimeloyl-[acp] methyl ester => Pimeloyl-[acyl-carrier protein] methyl ester. Enoylpimeloyl-[acp] methyl ester + NADPH + H+ <=> Pimeloyl-[acyl-carrier protein] methyl ester + NADP+ (R10122, EC 1.3.1.10). Catalysed by enoyl-[acyl-carrier protein] reductase I: LAB08_R31950.
Step 10: Pimeloyl-[acyl-carrier protein] methyl ester => Pimeloyl-[acyl-carrier protein]. Pimeloyl-[acyl-carrier protein] methyl ester + H2O <=> Pimeloyl-[acyl-carrier protein] + Methanol (R09725, EC 3.1.1.85). Catalysed by pimeloyl-[acyl-carrier protein] methyl ester esterase: LAB08_R55780.

Biotin biosynthesis, pimeloyl-ACP/CoA => biotin (module M00123, complete in this genome):
Step 1: Pimeloyl-[acyl-carrier protein] => 8-Amino-7-oxononanoate. Pimeloyl-[acyl-carrier protein] + L-Alanine <=> 8-Amino-7-oxononanoate + Acyl-carrier protein + CO2 (R10124, EC 2.3.1.47). Catalysed by 8-amino-7-oxononanoate synthase: bioF (LAB08_R55790).
Step 2: New starting compound: Pimeloyl-CoA => 8-Amino-7-oxononanoate. Pimeloyl-CoA + L-Alanine <=> 8-Amino-7-oxononanoate + CoA + CO2 (R03210, EC 2.3.1.47). Catalysed by 8-amino-7-oxononanoate synthase: bioF.
Step 3: 8-Amino-7-oxononanoate => 7,8-Diaminononanoate. S-Adenosyl-L-methionine + 8-Amino-7-oxononanoate <=> S-Adenosyl-4-methylthio-2-oxobutanoate + 7,8-Diaminononanoate (R03231, EC 2.6.1.62). Catalysed by adenosylmethionine---8-amino-7-oxononanoate aminotransferase: LAB08_R56780.
Step 4: 7,8-Diaminononanoate => Dethiobiotin. ATP + 7,8-Diaminononanoate + CO2 <=> ADP + Orthophosphate + Dethiobiotin (R03182, EC 6.3.3.3). Catalysed by dethiobiotin synthetase: bioD (LAB08_R55760).
Step 5: Dethiobiotin => Biotin. Dethiobiotin + Sulfur donor + 2 S-Adenosyl-L-methionine + 2 e- + 2 H+ <=> Biotin + 2 L-Methionine + 2 5'-Deoxyadenosine (R01078, EC 2.8.1.6). Catalysed by biotin synthase: bioB (LAB08_R55800).

Further reactions:
- 8-Amino-7-(carboxyamino)nonanoate => Dethiobiotin. 8-Amino-7-(carboxyamino)nonanoate + ATP <=> Dethiobiotin + ADP + Orthophosphate (R12934, EC 6.3.3.3). Catalysed by dethiobiotin synthetase: bioD.
- Biotin => Biotinyl-5'-AMP. ATP + Biotin <=> Diphosphate + Biotinyl-5'-AMP (R01074, EC 6.3.4.15). Catalysed by BirA family transcriptional regulator, biotin operon repressor / biotin---[acetyl-CoA-carboxylase] ligase: birA (LAB08_R54960).
- Biotinyl-5'-AMP => Holo-[carboxylase]. Biotinyl-5'-AMP + Apo-[carboxylase] <=> AMP + Holo-[carboxylase] (R05145, EC 6.3.4.15). Catalysed by BirA family transcriptional regulator, biotin operon repressor / biotin---[acetyl-CoA-carboxylase] ligase: birA.

Modules complete in this genome:
- Biotin biosynthesis, pimeloyl-ACP/CoA => biotin (M00123)
- Pimeloyl-ACP biosynthesis, BioC-BioH pathway, malonyl-ACP => pimeloyl-ACP (M00572)
